cellulose biosynthesis

Organism: Zea mays Ky21
Source: MaizeGDB_E2P2_Ky21 E2P2 pathway table (computationally predicted pathway/genome database)

Identifier: PWY-1001
Pathway class: Primary Cell Wall; Polysaccharide Biosynthesis; Secondary Cell Wall
Evidence in the reference record: experimental

Summary (from the reference record of this pathway):
Cellulose is present universally in the cell walls of plants. It accounts for about 20% (by weight) of the primary cell walls and about 50% of the secondary cell walls. The primary structure of cellulose is a linear array of D-glucose joined by beta (1,4) glycosyl linkage. The biosynthesis of cellulose is catalyzed by the cellulose synthase enzyme complex which is visualized as rosettes located in the plasma membrane. It is proposed that each rosette is composed of six subunits, and each rosette subunit in turn is composed of 6 cellulose synthases. Each individual cellulose synthase catalyzes the formation of one glucan chain which then associates with neighbor chains of the same rosette to form cellulose microfibrils [PMID 12514238]. In Arabidopsis, at least six cellulose synthase genes were shown to be required in cellulose synthesis. CesA1, CesA3, and CesA6 are involved in cellulose biosynthesis in the primary walls. CesA4, CesA7, and CesA8 are involved in cellulose synthesis in the secondary walls. Mutant and mutant complementation analysis indicate that these isoforms of cellulose synthase are not functionally redundant. UDP-glucose channeled from sucrose degradation is the substrate for cellulose synthesis. It was hypothesized that cellulose synthesis needs a primer. Recent work in cotton has shown that sitosterol-beta-glucose can serve as a primer. UDP-glucose can be used to form sterol cellodextrins from sitosterol-beta-glucose, presumably catalyzed by a cellulose synthase [PMID 11778054]. In addition to cellulose synthase, endo-1,4-beta-glucanase is also required in cellulose biosynthesis. It is possibly involved in trimming off defective glucans from the growing microfibrils, or cleaving off the sitosterol-beta-glucose primer from the growing glucan chains [PMID 11351091].

Steps:
1. UDP-α-D-glucose + cellulose => cellulose + UDP (EC 2.4.1.12; CELLULOSE-SYNTHASE-UDP-FORMING-RXN)
   enzyme: cellulose synthase (UDP-forming), encoded by Zm00031ab001350, Zm00031ab028050, Zm00031ab048320, Zm00031ab050060, Zm00031ab064280, Zm00031ab066260, Zm00031ab085830, Zm00031ab099400, Zm00031ab100890, Zm00031ab101090, Zm00031ab103630, Zm00031ab126790, Zm00031ab144780, Zm00031ab158810, Zm00031ab201000, Zm00031ab263970, Zm00031ab286630, Zm00031ab287150, Zm00031ab287700, Zm00031ab287770, Zm00031ab287780, Zm00031ab294070, Zm00031ab307850, Zm00031ab314820, Zm00031ab316510, Zm00031ab316670, Zm00031ab317140, Zm00031ab317900, Zm00031ab326370, Zm00031ab328800, Zm00031ab329290, Zm00031ab338320, Zm00031ab359520, Zm00031ab368740, Zm00031ab398140, Zm00031ab398170, Zm00031ab403020

Genes (37): Zm00031ab001350, Zm00031ab028050, Zm00031ab048320, Zm00031ab050060, Zm00031ab064280, Zm00031ab066260, Zm00031ab085830, Zm00031ab099400, Zm00031ab100890, Zm00031ab101090, Zm00031ab103630, Zm00031ab126790, Zm00031ab144780, Zm00031ab158810, Zm00031ab201000, Zm00031ab263970, Zm00031ab286630, Zm00031ab287150, Zm00031ab287700, Zm00031ab287770, Zm00031ab287780, Zm00031ab294070, Zm00031ab307850, Zm00031ab314820, Zm00031ab316510, Zm00031ab316670, Zm00031ab317140, Zm00031ab317900, Zm00031ab326370, Zm00031ab328800, Zm00031ab329290, Zm00031ab338320, Zm00031ab359520, Zm00031ab368740, Zm00031ab398140, Zm00031ab398170, Zm00031ab403020
